Pathway: Oxidative phosphorylation - Jejuibacter calystegiae
KEGG pathway izh00190
Organism: Jejuibacter calystegiae (Prokaryotes > Bacteria > Enterobacteria > Jejuibacter)
Derived from the reference map by orthology, which does not show that the pathway is active here.
Class: Metabolism > Energy metabolism

Reactions:
Succinate + Quinone => Fumarate + Hydroquinone. Quinone + Succinate <=> Hydroquinone + Fumarate (R02164, EC 1.3.5.1). Catalysed by succinate dehydrogenase flavoprotein subunit: sdhA (FEM41_13420); succinate dehydrogenase iron-sulfur subunit: FEM41_13425; succinate dehydrogenase cytochrome b subunit: sdhC (FEM41_13410); succinate dehydrogenase membrane anchor subunit: sdhD (FEM41_13415); succinate dehydrogenase flavoprotein subunit: frdA (FEM41_07785); succinate dehydrogenase iron-sulfur subunit: FEM41_07780; succinate dehydrogenase subunit C: frdC (FEM41_07775); succinate dehydrogenase subunit D: frdD (FEM41_07770).
Ubiquinone + NADH + H+ => Ubiquinol + NAD+. Ubiquinone + NADH + H+ + 4 H+ <=> Ubiquinol + NAD+ + 4 H+ (R11945, EC 7.1.1.2). Catalysed by NADH-quinone oxidoreductase subunit A: nuoA (FEM41_22335); NADH-quinone oxidoreductase subunit B: FEM41_22330; NADH-quinone oxidoreductase subunit E: nuoE (FEM41_22320); NADH-quinone oxidoreductase subunit F: nuoF (FEM41_22315); NADH-quinone oxidoreductase subunit G: nuoG (FEM41_22310); NADH-quinone oxidoreductase subunit H: nuoH (FEM41_22305); NADH-quinone oxidoreductase subunit I: nuoI (FEM41_22300); NADH-quinone oxidoreductase subunit J: nuoJ (FEM41_22295); NADH-quinone oxidoreductase subunit K: nuoK (FEM41_22290); NADH-quinone oxidoreductase subunit L: nuoL (FEM41_22285); NADH-quinone oxidoreductase subunit M: nuoM (FEM41_22280); NADH-quinone oxidoreductase subunit N: nuoN (FEM41_22275); NADH-quinone oxidoreductase subunit C/D: nuoC (FEM41_22325).

Other genes on the map:
FEM41_15590: NAD(P)/FAD-dependent oxidoreductase [K03885; EC 1.6.5.9]
cyoE (FEM41_10950): protoheme IX farnesyltransferase [K02257; EC 2.5.1.141]
FEM41_10955: cytochrome o ubiquinol oxidase subunit IV [K02300]
FEM41_10960: cytochrome o ubiquinol oxidase subunit III [K02299]
FEM41_10965: cytochrome o ubiquinol oxidase subunit I [K02298; EC 7.1.1.3]
FEM41_10970: cytochrome o ubiquinol oxidase subunit II [K02297; EC 7.1.1.3]
cydA (FEM41_13450): cytochrome ubiquinol oxidase subunit I [K00425; EC 7.1.1.7]
FEM41_18170: cytochrome ubiquinol oxidase subunit I [K00425; EC 7.1.1.7]
FEM41_13455: cytochrome d ubiquinol oxidase subunit II [K00426; EC 7.1.1.7]
cydB (FEM41_18175): cytochrome d ubiquinol oxidase subunit II [K00426; EC 7.1.1.7]
cydX (FEM41_13460): cytochrome bd-I oxidase subunit CydX [K00424; EC 7.1.1.7]
atpA (FEM41_05555): F0F1 ATP synthase subunit alpha [K02111; EC 7.1.2.2, 7.2.2.1]
atpD (FEM41_05565): F0F1 ATP synthase subunit beta [K02112; EC 7.1.2.2, 7.2.2.1]
atpG (FEM41_05560): F0F1 ATP synthase subunit gamma [K02115]
atpH (FEM41_05550): F0F1 ATP synthase subunit delta [K02113]
atpC (FEM41_05570): F0F1 ATP synthase subunit epsilon [K02114]
atpB (FEM41_05535): F0F1 ATP synthase subunit A [K02108]
atpF (FEM41_05545): F0F1 ATP synthase subunit B [K02109]
atpE (FEM41_05540): F0F1 ATP synthase subunit C [K02110]
FEM41_08085: inorganic diphosphatase [K01507; EC 3.6.1.1]
ppk1 (FEM41_23255): polyphosphate kinase 1 [K00937; EC 2.7.4.1]

Modules complete in this genome:
Fumarate reductase, prokaryotes (M00150)
Cytochrome bd ubiquinol oxidase (M00153)
NADH:quinone oxidoreductase, prokaryotes (M00144)
Succinate dehydrogenase, prokaryotes (M00149)
Cytochrome o ubiquinol oxidase (M00417)
F-type ATPase, prokaryotes and chloroplasts (M00157)
